MapMan bin: RNA processing > organelle machinery > RNA modification > C-to-U RNA editing > PPR-type RNA editing factor activities > RNA editing factor (REME2/PGL1)
Species: Zea mays
Database: MapMan bin assignment (MapMan store resource 537)
Identifier: 16.6.2.2.4.24
Parent bin: RNA processing > organelle machinery > RNA modification > C-to-U RNA editing > PPR-type RNA editing factor activities

Genes assigned to this bin (1):
- LOC100280005 (uncharacterized LOC100280005)
